Polypeptide chain elongation in Kingella oralis ATCC 51147

Class: Protein biosynthesis. Proteins placed by automatic annotation (unreviewed entries).

Other members. Genes: efp (GCWU000324_00447, C4GHV9)
